# DNA replication - Eleginops maclovinus (Patagonian blennie)
KEGG pathway emac03030
Organism: Eleginops maclovinus (Patagonian blennie) (Eukaryotes > Animals > Fishes > other Teleostei)
The steps and any description are KEGG's general ones. This genome's genes are matched to them by orthology.
Class: Genetic Information Processing > Replication and repair

## Genes
  mcm5 (134877819): DNA replication licensing factor MCM5 [K02209; EC 5.6.2.3]
  mcm7 (134859301): DNA replication licensing factor MCM7 isoform X1 [K02210; EC 5.6.2.3]
  mcm4 (134865466): DNA replication licensing factor MCM4 [K02212; EC 5.6.2.3]
  pola1 (134883790): DNA polymerase alpha catalytic subunit [K02320; EC 2.7.7.7]
  pola2 (134859336): DNA polymerase alpha subunit B [K02321]
  pole (134873028): LOW QUALITY PROTEIN: DNA polymerase epsilon catalytic subunit A [K02324; EC 2.7.7.7]
  pole2 (134881612): DNA polymerase epsilon subunit 2 [K02325; EC 2.7.7.7]
  pole3 (134863812): DNA polymerase epsilon subunit 3 [K02326; EC 2.7.7.7]
  pold1 (134877914): DNA polymerase delta catalytic subunit [K02327; EC 2.7.7.7]
  pold2 (134873397): DNA polymerase delta subunit 2 [K02328]
  mcm2 (134882483): DNA replication licensing factor MCM2 [K02540; EC 5.6.2.3]
  mcm3 (134876486): DNA replication licensing factor MCM3 [K02541; EC 5.6.2.3]
  mcm6 (134865493): DNA replication licensing factor MCM6 [K02542; EC 5.6.2.3]
  prim1 (134877581): DNA primase small subunit [K02684; EC 2.7.7.102]
  prim2 (134859218): DNA primase large subunit [K02685]
  ssbp1 (134879061): single-strand DNA-binding protein [K03111]
  rnaseh1 (134876686): ribonuclease H1 isoform X1 [K03469; EC 3.1.26.4]
  pold3 (134865437): DNA polymerase delta subunit 3 [K03504]
  pold4 (134864245): DNA polymerase delta subunit 4 [K03505]
  pole4 (134869821): DNA polymerase epsilon subunit 4 [K03506; EC 2.7.7.7]
  zgc:110269 (134865411): probable flap endonuclease 1 homolog [K04799; EC 3.1.-.-]
  fen1 (134884121): flap endonuclease 1 [K04799; EC 3.1.-.-]
  pcna (134874052): proliferating cell nuclear antigen [K04802]
  134870743: replication protein A 70 kDa DNA-binding subunit-like [K07466]
  rpa1 (134880538): replication protein A 70 kDa DNA-binding subunit [K07466]
  rpa2 (134861444): replication factor A2 [K10739]
  134874645: replication factor A2 [K10739]
  rpa3 (134874897): replication factor A3 [K10740]
  dna2 (134862993): LOW QUALITY PROTEIN: DNA replication ATP-dependent helicase\/nuclease DNA2 [K10742; EC 5.6.2.3, 3.1.-.-]
  rnaseh2a (134864202): ribonuclease H2 subunit A [K10743; EC 3.1.26.4]
  rnaseh2b (134867191): ribonuclease H2 subunit B [K10744]
  rnaseh2c (134859510): ribonuclease H2 subunit C [K10745]
  lig1 (134865484): DNA ligase 1 [K10747; EC 6.5.1.1, 6.5.1.6, 6.5.1.7]
  rfc1 (134864728): replication factor C subunit 1 [K10754]
  rfc4 (134869812): replication factor C subunit 4 [K10755]
  rfc2 (134877753): replication factor C subunit 2 [K10755]
  rfc3 (134872629): replication factor C subunit 3 [K10756]
  rfc5 (134872908): replication factor C subunit 5 [K10756]
